Organism: Bordetella flabilis. Proteins placed by automatic annotation (unreviewed entries).

Sub-pathway: UDP-alpha-D-glucuronate from UDP-alpha-D-glucose
Step 1 of 1: UDP-glucose 6-dehydrogenase (EC 1.1.1.22). Genes: BAU07_00915 (A0A193G882)
  UDP-alpha-D-glucose + 2 NAD(+) + H2O = UDP-alpha-D-glucuronate + 2 NADH + 3 H(+) [RHEA:23596]

Pathway: UDP-alpha-D-glucuronate biosynthesis (nucleotide-sugar biosynthesis) in Bordetella flabilis.
